One subsystem of EMBL GEMs Idiomarina loihiensis L2TR, a genome-scale metabolic model of Idiomarina loihiensis L2TR: 23 reactions and 24 genes.
The model file names no subsystems; reactions are grouped by the subsystem or pathway that their identifiers have in BiGG, VMH, KEGG or MetaCyc, so a group may be only a fragment of its pathway.

- L-Aspartate + GTP + IMP => N6-(1,2-Dicarboxyethyl)-AMP + GDP + 2 H+ + Phosphate in the cytosol. Adenylosuccinate synthase (EC 6.3.4.4), encoded by IL_RS01700.
- N6-(1,2-Dicarboxyethyl)-AMP <=> AMP + Fumarate in the cytosol. Adenylsuccinate lyase (EC 4.3.2.2), encoded by WP_011234558.1.
- (S)-2-[5-Amino-1-(5-phospho-D-ribosyl)imidazole-4-carboxamido]succinate <=> 5-Amino-1-(5-Phospho-D-ribosyl)imidazole-4-carboxamide + Fumarate in the cytosol. Adenylosuccinate lyase (EC 4.3.2.2), encoded by WP_011234558.1.
- 10-Formyltetrahydrofolate + 5-Amino-1-(5-Phospho-D-ribosyl)imidazole-4-carboxamide <=> 5-Formamido-1-(5-phospho-D-ribosyl)imidazole-4-carboxamide + 5,6,7,8-Tetrahydrofolate in the cytosol. Phosphoribosylaminoimidazolecarboxamide formyltransferase (EC 2.1.2.3), encoded by purH.
- H2O + IMP <=> 5-Formamido-1-(5-phospho-D-ribosyl)imidazole-4-carboxamide in the cytosol. IMP cyclohydrolase (EC 3.5.4.10), encoded by purH.
- 10-Formyltetrahydrofolate + N1-(5-Phospho-D-ribosyl)glycinamide <=> N2-Formyl-N1-(5-phospho-D-ribosyl)glycinamide + H+ + 5,6,7,8-Tetrahydrofolate in the cytosol. Phosphoribosylglycinamide formyltransferase (EC 2.1.2.2), encoded by purN.
- ATP + N2-Formyl-N1-(5-phospho-D-ribosyl)glycinamide + L-Glutamine + H2O => ADP + 2-(Formamido)-N1-(5-phospho-D-ribosyl)acetamidine + L-Glutamate + H+ + Phosphate in the cytosol. Phosphoribosylformylglycinamidine synthase (EC 6.3.5.3), encoded by purL.
- ATP + 2-(Formamido)-N1-(5-phospho-D-ribosyl)acetamidine => ADP + 5-amino-1-(5-phospho-D-ribosyl)imidazole + 2 H+ + Phosphate in the cytosol. Phosphoribosylaminoimidazole synthase (EC 6.3.3.1), encoded by purM.
- 5-amino-1-(5-phospho-D-ribosyl)imidazole + ATP + Bicarbonate => 5-phosphoribosyl-5-carboxyaminoimidazole + ADP + H+ + Phosphate in the cytosol. Phosphoribosylaminoimidazole carboxylase (EC 6.3.4.18), encoded by IL_RS00195.
- 5-amino-1-(5-phospho-D-ribosyl)imidazole-4-carboxylate <=> 5-phosphoribosyl-5-carboxyaminoimidazole in the cytosol. Phosphoribosylaminoimidazole carboxylase (mutase rxn) (EC 5.4.99.18), encoded by purE.
- L-Aspartate + Carbamoyl phosphate => N-Carbamoyl-L-aspartate + H+ + Phosphate in the cytosol. Aspartate carbamoyltransferase (EC 2.1.3.2), encoded by IL_RS07820 or IL_RS11510.
- (S)-Dihydroorotate + H2O <=> N-Carbamoyl-L-aspartate + H+ in the cytosol. Dihydroorotase (EC 3.5.2.3), encoded by pyrC or IL_RS08780 or IL_RS12730.
- ATP + L-Glutamine + H2O + UTP => ADP + CTP + L-Glutamate + 2 H+ + Phosphate in the cytosol. CTP synthase (glutamine) (EC 6.3.4.2), encoded by IL_RS03930.
- (S)-Dihydroorotate + Ubiquinone-8 => Orotate + Ubiquinol-8 in the cytosol. Dihydoorotic acid dehydrogenase (quinone8), encoded by pyrD.
- Orotidine 5'-phosphate + Diphosphate <=> Orotate + 5-Phospho-alpha-D-ribose 1-diphosphate in the cytosol. Orotate phosphoribosyltransferase (EC 2.4.2.10), encoded by pyrE.
- L-Glutamine + H2O + 5-Phospho-alpha-D-ribose 1-diphosphate => L-Glutamate + Diphosphate + 5-Phospho-beta-D-ribosylamine in the cytosol. Glutamine phosphoribosyldiphosphate amidotransferase (EC 2.4.2.14), encoded by purF.
- ATP + Glycine + 5-Phospho-beta-D-ribosylamine <=> ADP + N1-(5-Phospho-D-ribosyl)glycinamide + H+ + Phosphate in the cytosol. Phosphoribosylglycinamide synthase (EC 6.3.4.13), encoded by purD.
- (S)-Dihydroorotate + Menaquinone 8 => Menaquinol 8 + Orotate in the cytosol. Dihydroorotic acid (menaquinone-8), encoded by pyrD.
- (S)-Dihydroorotate + O2 => Hydrogen peroxide + Orotate in the cytosol. Dihydoorotic acid dehydrogenase  irreversible (EC 1.3.99.11), encoded by pyrD.
- H2O + IMP + NAD+ => H+ + NADH + Xanthosine 5'-phosphate in the cytosol. IMP dehydrogenase (EC 1.1.1.205), encoded by guaB or IL_RS06030 or IL_RS07280.
- ATP + L-Glutamine + H2O + Xanthosine 5'-phosphate => AMP + L-Glutamate + GMP + 2 H+ + Diphosphate in the cytosol. GMP synthase (EC 6.3.5.2), encoded by guaA.
- H+ + Orotidine 5'-phosphate => CO2 + UMP in the cytosol. Orotidine-5'-phosphate decarboxylase (EC 4.1.1.23), encoded by pyrF.
- 5-amino-1-(5-phospho-D-ribosyl)imidazole-4-carboxylate + L-Aspartate + ATP => (S)-2-[5-Amino-1-(5-phospho-D-ribosyl)imidazole-4-carboxamido]succinate + ADP + H+ + Phosphate in the cytosol. Phosphoribosylaminoimidazolesuccinocarboxamide synthase (EC 6.3.2.6), encoded by purC.

Genes: WP_011234558.1, IL_RS01700, purH, IL_RS00195, purE, IL_RS07820, IL_RS11510, IL_RS03930, pyrD, pyrC, IL_RS08780, IL_RS12730, purN, purF, guaA, guaB, IL_RS06030, IL_RS07280, pyrF, pyrE, purD, purM, purC, purL

Subsystem: Purine and Pyrimidine Biosynthesis